# Olfactory transduction - Ovis aries (sheep)
KEGG pathway oas04740
Organism: Ovis aries (sheep) (Eukaryotes > Animals > Mammals > Artiodactyla)
Genes are placed on KEGG's reference pathway by orthology. The organism may not use every step.
Class: Organismal Systems > Sensory system

Within the compact cilia of the olfactory receptor neurons (ORNs) a cascade of enzymatic activity transduces the binding of an odorant molecule to a receptor into an electrical signal that can be transmitted to the brain. Odorant molecules bind to a receptor protein (R) coupled to an olfactory specific Gs-protein (G) and activate a type III adenylyl cyclase (AC), increasing intracellular cAMP levels. cAMP targets an olfactory-specific cyclic-nucleotide gated ion channel (CNG), allowing cations, particularly Na and Ca, to flow down their electrochemical gradients into the cell, depolarizing the ORN. Furthermore, the Ca entering the cell is able to activate a Ca-activated Cl channel, which would allow Cl to flow out of the cell, thus further increasing the depolarization. Elevated intracellular Ca causes adaptation by at least two different molecular steps: inhibition of the activity of adenylyl cyclase via CAMKII-dependent phosphorylation and down-regulation of the affinity of the CNG channel to cAMP.

Interactions and regulation (reference wiring, genes placed by orthology):
  Key: -> activation, -| inhibition, => induced expression, =| repressed expression, --- binding, -+- dissociation, ..> indirect effect, -/- lost interaction, ... state change.
  101102926 [OLFR] group (101102926 [OLFR], 101107133 [OLFR], 101115822 [OLFR], 101117644 [OLFR], 101117748 [OLFR]) -> GNAL group (GNAL, GNB1, GNG7, GNG13)
  GNAL group -> ADCY3
  ADCY3 -> 3',5'-Cyclic AMP
  3',5'-Cyclic AMP -> CNGA2/CNGA4
  Calcium cation -> ANO2
  Calcium cation -> NCALD (binding/association)
  NCALD -> GUCY2D/101109482 [GUCY2D_E]
  GUCY2D/101109482 [GUCY2D_E] -> 3',5'-Cyclic GMP
  3',5'-Cyclic GMP -> PRKG1/PRKG2; CNGA3
  GRK2/GRK3 -| 101102926 [OLFR] group (phosphorylation)
  3',5'-Cyclic AMP -> PRKACB/PRKACA
  PRKACB/PRKACA -| 101102926 [OLFR] group (phosphorylation)
  ARRB1/ARRB2 -| 101102926 [OLFR] group (phosphorylation)
  RGS2 -| ADCY3
  3',5'-Cyclic GMP -> PDE2A
  Calcium cation -> CALML4 group (CALML4, CALM1, CALM3, CALML6, CALM2, 101105840 [CALM], 105614854 [CALM], 121820456 [CALM]) (binding/association)
  CALML4 group -| CNGA2/CNGA4
  CALML4 group -> CAMK2G group (CAMK2G, CAMK2D, CAMK2B, CAMK2A); PDE1B/PDE1A/PDE1C
  CAMK2G group -| ADCY3 (phosphorylation)

Genes:
  GRK2 (101108265): beta-adrenergic receptor kinase 1 isoform X1 [K00910; EC 2.7.11.15]
  GRK3 (101117366): beta-adrenergic receptor kinase 2 isoform X2 [K00910; EC 2.7.11.15]
  CALML4 (100037684): calmodulin-like protein 4 isoform X1 [K02183]
  101105840: calmodulin [K02183]
  CALM1 (101115216): calmodulin-1 isoform X2 [K02183]
  CALM3 (101116338): calmodulin-3 [K02183]
  CALML6 (101123572): LOW QUALITY PROTEIN: calmodulin-like protein 6 [K02183]
  105614854: calmodulin-alpha [K02183]
  121820456: calmodulin-1-like [K02183]
  CALM2 (443230): calmodulin [K02183]
  101102926: olfactory receptor 52B4-like [K04257]
  101107133: olfactory receptor 9I1 [K04257]
  101115822: olfactory receptor 2AG2-like [K04257]
  101117644: olfactory receptor 13A1 [K04257]
  101117748: olfactory receptor 1J1 [K04257]
  PRKACB (101108785): cAMP-dependent protein kinase catalytic subunit beta isoform X1 [K04345; EC 2.7.11.11]
  PRKACA (443094): cAMP-dependent protein kinase catalytic subunit alpha [K04345; EC 2.7.11.11]
  ARRB1 (101108418): beta-arrestin-1 isoform X1 [K04439]
  ARRB2 (101112493): beta-arrestin-2 isoform X1 [K04439]
  CAMK2G (101108884): calcium/calmodulin-dependent protein kinase type II subunit gamma isoform X10 [K04515; EC 2.7.11.17]
  CAMK2D (101113850): calcium/calmodulin-dependent protein kinase type II subunit delta isoform X4 [K04515; EC 2.7.11.17]
  CAMK2B (101118870): calcium/calmodulin-dependent protein kinase type II subunit beta isoform X1 [K04515; EC 2.7.11.17]
  CAMK2A (443453): calcium/calmodulin-dependent protein kinase type II subunit alpha isoform X1 [K04515; EC 2.7.11.17]
  GNB1 (101104166): guanine nucleotide-binding protein G(I)/G(S)/G(T) subunit beta-1 isoform X2 [K04536]
  GNG7 (105611474): guanine nucleotide-binding protein G(I)/G(S)/G(O) subunit gamma-7 [K04543]
  GNG13 (101112183): guanine nucleotide-binding protein G(I)/G(S)/G(O) subunit gamma-13 [K04547]
  GNAL (101105461): guanine nucleotide-binding protein G(olf) subunit alpha isoform X1 [K04633]
  CNGA2 (101113826): cyclic nucleotide-gated olfactory channel [K04949]
  CNGA3 (100233164): cyclic nucleotide-gated cation channel alpha-3 isoform X2 [K04950]
  CNGA4 (101118637): cyclic nucleotide-gated cation channel alpha-4 [K04951]
  SLC8A2 (101102171): sodium/calcium exchanger 2 [K05849]
  SLC8A1 (101116716): sodium/calcium exchanger 1 isoform X1 [K05849]
  SLC8A3 (101120753): sodium/calcium exchanger 3 isoform X1 [K05849]
  PRKG1 (443010): cGMP-dependent protein kinase 1 isoform X2 [K07376; EC 2.7.11.12]
  ADCY3 (101108203): adenylate cyclase type 3 isoform X1 [K08043; EC 4.6.1.1]
  101109482: LOW QUALITY PROTEIN: guanylate cyclase D-like [K12321; EC 4.6.1.2]
  GUCY2D (101120932): retinal guanylyl cyclase 1 [K12321; EC 4.6.1.2]
  SLC24A4 (101113961): sodium\/potassium\/calcium exchanger 4 isoform X1 [K13752]
  PDE1B (101118773): dual specificity calcium/calmodulin-dependent 3',5'-cyclic nucleotide phosphodiesterase 1B isoform X1 [K13755; EC 3.1.4.17]
  PDE1A (101119369): dual specificity calcium/calmodulin-dependent 3',5'-cyclic nucleotide phosphodiesterase 1A isoform X3 [K13755; EC 3.1.4.17]
  PDE1C (101121508): dual specificity calcium/calmodulin-dependent 3',5'-cyclic nucleotide phosphodiesterase 1C isoform X9 [K13755; EC 3.1.4.17]
  RGS2 (443163): regulator of G-protein signaling 2 [K18154]
  PDE2A (101122722): cGMP-dependent 3',5'-cyclic phosphodiesterase isoform X2 [K18283; EC 3.1.4.17]
  PRKG2 (101113758): cGMP-dependent protein kinase 2 isoform X3 [K19477; EC 2.7.11.12]
  ANO2 (105614855): anoctamin-2 [K19497]
  NCALD (101102069): neurocalcin delta [K19695]
